A KEGG organism pathway
Organism: Clostridium sporogenes (Prokaryotes > Bacteria > Clostridia > Clostridium)
The steps and any description are KEGG's general ones. This genome's genes are matched to them by orthology.

## Reaction sequence 1
(1) L-Aspartate => 4-Phospho-L-aspartate. ATP + L-Aspartate <=> ADP + 4-Phospho-L-aspartate (R00480, EC 2.7.2.4). Catalysed by aspartate kinase: CLSPO_c17060, dapG (CLSPO_c25090), lysC (CLSPO_c34600).
(2) 4-Phospho-L-aspartate => L-Aspartate 4-semialdehyde. L-Aspartate 4-semialdehyde + Orthophosphate + NADP+ <=> 4-Phospho-L-aspartate + NADPH + H+ (R02291, EC 1.2.1.11). Catalysed by aspartate-semialdehyde dehydrogenase: asd2 (CLSPO_c32560).
(3) L-Aspartate 4-semialdehyde <=> L-Homoserine. L-Homoserine + NAD+ <=> L-Aspartate 4-semialdehyde + NADH + H+ (R01773, EC 1.1.1.3). Catalysed by homoserine dehydrogenase: hom1 (CLSPO_c17070), hom2 (CLSPO_c18680). Alternatively: L-Homoserine + NADP+ <=> L-Aspartate 4-semialdehyde + NADPH + H+ (R01775, EC 1.1.1.3). Catalysed by homoserine dehydrogenase: hom1, hom2.
(4) L-Homoserine => O-Phospho-L-homoserine. ATP + L-Homoserine <=> ADP + O-Phospho-L-homoserine (R01771, EC 2.7.1.39). Catalysed by homoserine kinase: thrB (CLSPO_c17050).
(5) O-Phospho-L-homoserine => L-Threonine. O-Phospho-L-homoserine + H2O <=> L-Threonine + Orthophosphate (R01466, EC 4.2.3.1). Catalysed by threonine synthase: thrC (CLSPO_c17040).

## Reaction sequence 2
(1) Glycine + Lipoylprotein <=> [Protein]-S8-aminomethyldihydrolipoyllysine + CO2 (R03425, EC 1.4.4.2). Catalysed by glycine cleavage system P protein (glycine dehydrogenase) subunit 1: gcvPA (CLSPO_c07290); glycine cleavage system P protein (glycine dehydrogenase) subunit 2: gcvPB (CLSPO_c07300).
(2) [Protein]-S8-aminomethyldihydrolipoyllysine + Tetrahydrofolate <=> Dihydrolipoylprotein + 5,10-Methylenetetrahydrofolate + Ammonia (R04125, EC 2.1.2.10). Catalysed by glycine cleavage system T protein (aminomethyltransferase): gcvT (CLSPO_c07270).
(3) Dihydrolipoylprotein => Lipoylprotein. Dihydrolipoylprotein + NAD+ <=> Lipoylprotein + NADH + H+ (R03815, EC 1.8.1.4). Catalysed by dihydrolipoyl dehydrogenase: lpd1 (CLSPO_c07310), lpd2 (CLSPO_c16930).
(4) From the substrate of step 2: Glycine + Tetrahydrofolate => Ammonia + 5,10-Methylenetetrahydrofolate. Glycine + Tetrahydrofolate + NAD+ <=> 5,10-Methylenetetrahydrofolate + Ammonia + CO2 + NADH + H+ (R01221, EC 1.4.1.27). Catalysed by glycine cleavage system P protein (glycine dehydrogenase) subunit 1: gcvPA; glycine cleavage system P protein (glycine dehydrogenase) subunit 2: gcvPB; dihydrolipoyl dehydrogenase: lpd1, lpd2; glycine cleavage system T protein (aminomethyltransferase): gcvT; glycine cleavage system H protein: gcvH (CLSPO_c07280).

## Further reactions
* Glycine <=> L-Serine. 5,10-Methylenetetrahydrofolate + Glycine + H2O <=> Tetrahydrofolate + L-Serine (R00945, EC 2.1.2.1). Catalysed by glycine hydroxymethyltransferase: glyA (CLSPO_c26670).
* L-Serine => Pyruvate. L-Serine <=> Pyruvate + Ammonia (R00220, EC 4.3.1.17, 4.3.1.19). Catalysed by L-serine dehydratase: sdhB (CLSPO_c12300), sdaAA (CLSPO_c12310); threonine dehydratase: tdcB (CLSPO_c36680).
* 3-Phospho-D-glycerate <=> 3-Phosphonooxypyruvate. 3-Phospho-D-glycerate + NAD+ <=> 3-Phosphonooxypyruvate + NADH + H+ (R01513, EC 1.1.1.95). Catalysed by D-3-phosphoglycerate dehydrogenase / 2-oxoglutarate reductase: serA (CLSPO_c11320).
* L-Threonine <=> Glycine. L-Threonine <=> Glycine + Acetaldehyde (R00751, EC 4.1.2.48). Catalysed by threonine aldolase: ltaE (CLSPO_c22740).
* Aminoacetone => Methylglyoxal. Aminoacetone + H2O + Oxygen <=> Methylglyoxal + Ammonia + Hydrogen peroxide (R02529, EC 1.4.3.4). Catalysed by monoamine oxidase: CLSPO_c11940.
* Glycine <=> L-Allothreonine. L-Allothreonine <=> Glycine + Acetaldehyde (R06171, EC 4.1.2.48). Catalysed by threonine aldolase: ltaE.
* L-Threonine => 2-Oxobutanoate. L-Threonine <=> 2-Oxobutanoate + Ammonia (R00996, EC 4.3.1.19). Catalysed by threonine dehydratase: tdcB.
* L-Serine => Phosphatidylserine. CDP-diacylglycerol + L-Serine <=> CMP + Phosphatidylserine (R01800, EC 2.7.8.8). Catalysed by CDP-diacylglycerol---serine O-phosphatidyltransferase: pssA (CLSPO_c02310).
* 2-Phospho-D-glycerate <=> 3-Phospho-D-glycerate (R01518, EC 5.4.2.12). Catalysed by 2,3-bisphosphoglycerate-independent phosphoglycerate mutase: gpmI (CLSPO_c02610).

Name of this pathway: Glycine, serine and threonine metabolism - Clostridium sporogenes
KEGG pathway cld00260
Class: Metabolism > Amino acid metabolism

Serine is derived from 3-phospho-D-glycerate, an intermediate of glycolysis, and glycine is derived from serine. Threonine is an essential amino acid, which animals cannot synthesize. In bacteria and plants, threonine is derived from aspartate.

## Modules complete in this genome
* Threonine biosynthesis, aspartate => homoserine => threonine (M00018)
* Glycine cleavage system (M00621)
